Pathway: Efferocytosis - Helicobacter gastrocanis
KEGG pathway hgs04148
Organism: Helicobacter gastrocanis (Prokaryotes > Bacteria > Campylobacterota > Helicobacter)
Derived from the reference map by orthology, which does not show that the pathway is active here.
Only part of this genome's gene assignments is listed here.
Class: Cellular Processes > Transport and catabolism

Genes
  fbcF (NHP190003_15210): ubiquinol-cytochrome c reductase iron-sulfur subunit [K00411; EC 7.1.1.8]
  rocF (NHP190003_04920): arginase [K01476; EC 3.5.3.1]
